# FoxO signaling pathway - Grus americana (Whooping crane)
KEGG pathway game04068
Organism: Grus americana (Whooping crane) (Eukaryotes > Animals > Birds > other Neoaves)
Genes are placed on KEGG's reference pathway by orthology. The organism may not use every step.
Only part of this genome's gene assignments is listed here.
Class: Environmental Information Processing > Signal transduction

## Interactions and regulation (reference wiring, genes placed by orthology)
- Key: -> activation, -| inhibition, => induced expression, =| repressed expression, --- binding, -+- dissociation, ..> indirect effect, -/- lost interaction, ... state change.
- TGFB1/TGFB2/TGFB3 -> TGFBR1/TGFBR2/129207801 [TGFBR2]
- TGFBR1/TGFBR2/129207801 [TGFBR2] -> SMAD3
- ADP -> STK11
- STK11 -> PRKAA1 group (PRKAA1, PRKAA2, PRKAB2, PRKAB1, PRKAG1, PRKAG2, PRKAG3); FOXO1 group (FOXO1, FOXO3, FOXO4, FOXO6) (phosphorylation)
- PRKAA1 group -> FOXO1 group (phosphorylation)
- AMP -> STK11
- SMAD4/129197683 [SMAD4] -> SMAD3
- MAPK10/MAPK8/MAPK9 -> FOXO1 group (phosphorylation)
- STK4 -> FOXO1 group (phosphorylation)
- NLK -| FOXO1 group (phosphorylation)
- IGF1 -> IGF1R
- IGF1R -> IRS1/IRS2/IRS4
- IRS1/IRS2/IRS4 -> PIK3CB group (PIK3CB, PIK3CA, PIK3CD, PIK3R2, PIK3R1, PIK3R3)
- PIK3CB group -> Phosphatidylinositol-3,4,5-trisphosphate
- Phosphatidylinositol-3,4,5-trisphosphate -> PDPK1
- PDPK1 -> CHUK/IKBKB; AKT2/AKT3/AKT1; SGK1/SGK2/SGK3 (phosphorylation)
- SGK1/SGK2/SGK3 -| FOXO1 group (phosphorylation)
- AKT2/AKT3/AKT1 -> CHUK/IKBKB (phosphorylation)
- AKT2/AKT3/AKT1 -| FOXO1 group (phosphorylation)
- CHUK/IKBKB -| FOXO1 group (phosphorylation)
- INS -> INSR
- INSR -> IRS1/IRS2/IRS4
- HOMER3/HOMER1/HOMER2 -> PIK3CB group (indirect effect)
- SETD7 -| FOXO1 group (methylation)
- IL6 -> STAT3 (indirect effect)
- STAT3 -> FOXO1 group
- IL10 -> STAT3 (indirect effect)
- CSNK1E -> FOXO1 group (phosphorylation)
- CDK2 -| FOXO1 group (phosphorylation)
- USP7 -| FOXO1 group
- FOXO1 group => CCNB2/CCNB3; CCND1/CCND2; 129199404 [CDKN2B]; CDKN1A; CDKN1B; RBL2; PLK1 group (PLK1, PLK2, PLK3, PLK4); GADD45B; FASLG; TNFSF10; BCL6; BNIP3; GABARAPL1/GABARAPL2/129200534 [GABARAP]; CAT; SOD2; ATM; PCK1; G6PC1/G6PC3/G6PC2; KLF2; S1PR1/S1PR4; RAG1/RAG2; FBXO32/FBXO25
- EGF -> EGFR
- EGFR -> GRB2
- GRB2 -> SOS1/SOS2
- SOS1/SOS2 -> HRAS/NRAS
- HRAS/NRAS -> BRAF/RAF1
- BRAF/RAF1 -> MAP2K1/MAP2K2 (phosphorylation)
- MAP2K1/MAP2K2 -> MAPK1 (phosphorylation)
- MAPK1 -| FOXO1 group (phosphorylation)

## Genes
- PIK3CB (129209925): phosphatidylinositol-4,5-bisphosphate 3-kinase catalytic subunit alpha/beta/delta [K00922; EC 2.7.1.153]
- PIK3CA (129210273): phosphatidylinositol-4,5-bisphosphate 3-kinase catalytic subunit alpha/beta/delta [K00922; EC 2.7.1.153]
- PIK3CD (129215821): phosphatidylinositol-4,5-bisphosphate 3-kinase catalytic subunit alpha/beta/delta [K00922; EC 2.7.1.153]
- G6PC1 (129195429): glucose-6-phosphatase [K01084; EC 3.1.3.9]
- G6PC3 (129195443): glucose-6-phosphatase [K01084; EC 3.1.3.9]
- G6PC2 (129208317): glucose-6-phosphatase [K01084; EC 3.1.3.9]
- PCK1 (129214435): phosphoenolpyruvate carboxykinase (GTP) [K01596; EC 4.1.1.32]
- CDK2 (129198107): cyclin-dependent kinase 2 [K02206; EC 2.7.11.22]
- PIK3R2 (129197293): phosphoinositide-3-kinase regulatory subunit alpha/beta/delta [K02649]
- PIK3R1 (129199282): phosphoinositide-3-kinase regulatory subunit alpha/beta/delta [K02649]
- PIK3R3 (129209309): phosphoinositide-3-kinase regulatory subunit alpha/beta/delta [K02649]
- HRAS (129207498): GTPase HRas [K02833]
- SOS1 (129204139): son of sevenless [K03099]
- SOS2 (129207023): son of sevenless [K03099]
- CAT (129207564): catalase [K03781; EC 1.11.1.6]
- SKP2 (129199801): F-box and leucine-rich repeat protein 1 (S-phase kinase-associated protein 2) [K03875]
- S1PR1 (129209318): sphingosine 1-phosphate receptor 1 [K04288]
- S1PR4 (129197428): sphingosine 1-phosphate receptor 4 [K04293]
- EGF (129206413): epidermal growth factor [K04357]
- EGFR (129202464): epidermal growth factor receptor [K04361; EC 2.7.10.1]
- GRB2 (129214619): growth factor receptor-bound protein 2 [K04364]
- BRAF (129195320): B-Raf proto-oncogene serine/threonine-protein kinase [K04365; EC 2.7.11.1]
- RAF1 (129211181): RAF proto-oncogene serine/threonine-protein kinase [K04366; EC 2.7.11.1]
- MAP2K1 (129210639): mitogen-activated protein kinase kinase 1 [K04368; EC 2.7.12.2]
- MAP2K2 (129197149): mitogen-activated protein kinase kinase 2 [K04369; EC 2.7.12.2]
- MAPK1 (129214000): mitogen-activated protein kinase 1/3 [K04371; EC 2.7.11.24]
- TGFBR2 (129202435): TGF-beta receptor type-2 [K04388; EC 2.7.11.30]
- 129207801: TGF-beta receptor type-2 [K04388; EC 2.7.11.30]
- FASLG (129209393): tumor necrosis factor ligand superfamily member 6 [K04389]
- GADD45B (129197429): growth arrest and DNA-damage-inducible protein [K04402]
- STK4 (129214036): serine/threonine kinase 4 [K04411]
- MAPK10 (129205724): mitogen-activated protein kinase 8/9/10 (c-Jun N-terminal kinase) [K04440; EC 2.7.11.24]
- MAPK8 (129208758): mitogen-activated protein kinase 8/9/10 (c-Jun N-terminal kinase) [K04440; EC 2.7.11.24]
- MAPK9 (129212653): mitogen-activated protein kinase 8/9/10 (c-Jun N-terminal kinase) [K04440; EC 2.7.11.24]
- AKT2 (129198646): RAC serine/threonine-protein kinase [K04456; EC 2.7.11.1]
- AKT3 (129204010): RAC serine/threonine-protein kinase [K04456; EC 2.7.11.1]
- AKT1 (129206591): RAC serine/threonine-protein kinase [K04456; EC 2.7.11.1]
- CHUK (129208831): inhibitor of nuclear factor kappa-B kinase subunit alpha [K04467; EC 2.7.11.10]
- NLK (129214983): nemo like kinase [K04468; EC 2.7.11.24]
- EP300 (129205290): E1A/CREB-binding protein [K04498; EC 2.3.1.48]
- CREBBP (129213094): E1A/CREB-binding protein [K04498; EC 2.3.1.48]
- 129197683: mothers against decapentaplegic homolog 4 [K04501]
- SMAD4 (129199123): mothers against decapentaplegic homolog 4 [K04501]
- CCND1 (129206562): G1/S-specific cyclin-D1 [K04503]
- INS (129206989): insulin [K04526]
- INSR (129197291): insulin receptor [K04527; EC 2.7.10.1]
- SOD2 (129205065): superoxide dismutase, Fe-Mn family [K04564; EC 1.15.1.1]
- TGFBR1 (129202176): TGF-beta receptor type-1 [K04674; EC 2.7.11.30]
- 129199404: cyclin-dependent kinase inhibitor 2B [K04685]
- STAT3 (129195411): signal transducer and activator of transcription 3 [K04692]
- TNFSF10 (129209806): tumor necrosis factor ligand superfamily member 10 [K04721]
- ATM (129198844): serine-protein kinase ATM [K04728; EC 2.7.11.1]
- IGF1R (129210823): insulin-like growth factor 1 receptor [K05087; EC 2.7.10.1]
- IL6 (129203214): interleukin 6 [K05405]
- IL10 (129196520): interleukin 10 [K05443]
- IGF1 (129196243): insulin-like growth factor 1 [K05459]
- PDPK1 (129213160): 3-phosphoinositide dependent protein kinase-1 [K06276; EC 2.7.11.1]
- CDKN1B (129215443): cyclin-dependent kinase inhibitor 1B [K06624]
- CDKN1A (129196528): cyclin-dependent kinase inhibitor 1A [K06625]
- PLK1 (129213356): polo-like kinase 1 [K06631; EC 2.7.11.21]
- MDM2 (129214700): E3 ubiquitin-protein ligase Mdm2 [K06643; EC 2.3.2.27]
- IRS2 (129207771): insulin receptor substrate 2 [K07187]
- IRS4 (129211667): insulin receptor substrate 2 [K07187]
- PRKAA1 (129199578): 5'-AMP-activated protein kinase, catalytic alpha subunit [K07198; EC 2.7.11.31]
- PRKAA2 (129209097): 5'-AMP-activated protein kinase, catalytic alpha subunit [K07198; EC 2.7.11.31]
- PRKAB2 (129209246): 5'-AMP-activated protein kinase, regulatory beta subunit [K07199]
- PRKAB1 (129213878): 5'-AMP-activated protein kinase, regulatory beta subunit [K07199]
- PRKAG1 (129198200): 5'-AMP-activated protein kinase, regulatory gamma subunit [K07200]
- PRKAG2 (129203538): 5'-AMP-activated protein kinase, regulatory gamma subunit [K07200]
- PRKAG3 (129208219): 5'-AMP-activated protein kinase, regulatory gamma subunit [K07200]
- FOXO1 (129197102): forkhead box protein O1 [K07201]
- IKBKB (129196665): inhibitor of nuclear factor kappa-B kinase subunit beta [K07209; EC 2.7.11.10]
- STK11 (129197141): serine/threonine-protein kinase 11 [K07298; EC 2.7.11.1]
- NRAS (129196556): GTPase NRas [K07828]
- 129200534: GABA(A) receptor-associated protein [K08341]
- GABARAPL1 (129201502): GABA(A) receptor-associated protein [K08341]
- GABARAPL2 (129212093): GABA(A) receptor-associated protein [K08341]
- PLK2 (129199659): polo-like kinase 2 [K08861; EC 2.7.11.21]
- PLK3 (129209617): polo-like kinase 3 [K08862; EC 2.7.11.21]
- PLK4 (129206084): polo-like kinase 4 [K08863; EC 2.7.11.21]
- CSNK1E (129195879): casein kinase I [K08960; EC 2.7.11.1]
- FOXG1 (129207047): forkhead box protein G [K09385]
- FOXO3 (129204820): forkhead box protein O3 [K09408]
- CCND2 (129196384): G1/S-specific cyclin-D2 [K10151]
- FBXO32 (129202432): F-box protein 25/32 [K10305]
- FBXO25 (129203908): F-box protein 25/32 [K10305]
- RAG1 (129206657): V(D)J recombination-activating protein 1 [K10628; EC 2.3.2.27]
- RAG2 (129207318): recombination-activating protein 2 [K10988]
- SETD7 (129205652): [histone H3]-lysine4 N-methyltransferase [K11431; EC 2.1.1.364]
- USP7 (129213148): ubiquitin carboxyl-terminal hydrolase 7 [K11838; EC 3.4.19.12]
- FOXO4 (129211754): forkhead box protein O4 [K12358]
- SGK1 (129204246): serum/glucocorticoid-regulated kinase 1 [K13302; EC 2.7.11.1]
- SGK2 (129214344): serum/glucocorticoid-regulated kinase 2 [K13303; EC 2.7.11.1]
- SGK3 (129203751): serum/glucocorticoid-regulated kinase 3 [K13304; EC 2.7.11.1]
- TGFB1 (129198656): transforming growth factor beta-1 [K13375]
- TGFB2 (129205174): transforming growth factor beta-2 [K13376]
- TGFB3 (129207393): transforming growth factor beta-3 [K13377]
- HOMER3 (129197117): homer [K15010]
- HOMER1 (129199078): homer [K15010]
- HOMER2 (129210784): homer [K15010]
- BNIP3 (129208462): BCL2/adenovirus E1B 19 kDa protein-interacting protein 3 [K15464]
- BCL6 (129209996): B-cell lymphoma 6 protein [K15618]
- IRS1 (129210140): insulin receptor substrate 1 [K16172]
- RBL2 (129212097): retinoblastoma-like protein 2 [K16332]
- KLF2 (129197396): krueppel-like factor 2 [K17845]
- FOXO6 (129195967): forkhead box protein O6 [K17847]
- CCNB2 (129210816): G2/mitotic-specific cyclin-B2 [K21770]
- CCNB3 (129211875): G2/mitotic-specific cyclin-B3 [K21771]
- SMAD3 (129210914): mothers against decapentaplegic homolog 3 [K23605]
